# Vesicle trafficking > post-Golgi trafficking > clathrin coated vesicle (CCV) machinery > AP-4 vacuole cargo adaptor complex > small subunit sigma (AP4S)

Organism: Oryza brachyantha
Source: MapMan bin assignment (PLAZA 5.0)

Genes assigned to this bin (1):
- OB08G21540

Identifier: 22.3.1.5.4
Parent bin: Vesicle trafficking > post-Golgi trafficking > clathrin coated vesicle (CCV) machinery > AP-4 vacuole cargo adaptor complex
